Citrate cycle (TCA cycle) - Methanobacterium lacus
KEGG pathway mel00020
Organism: Methanobacterium lacus (Prokaryotes > Archaea > Methanobacteriota > Methanobacterium)
Genes are placed on KEGG's reference pathway by orthology. The organism may not use every step.
Class: Metabolism > Carbohydrate metabolism

The citrate cycle (TCA cycle, Krebs cycle) is an important aerobic pathway for the final steps of the oxidation of carbohydrates and fatty acids. The cycle starts with acetyl-CoA, the activated form of acetate, derived from glycolysis and pyruvate oxidation for carbohydrates and from beta oxidation of fatty acids. The two-carbon acetyl group in acetyl-CoA is transferred to the four-carbon compound of oxaloacetate to form the six-carbon compound of citrate. In a series of reactions two carbons in citrate are oxidized to CO2 and the reaction pathway supplies NADH for use in the oxidative phosphorylation and other metabolic processes. The pathway also supplies important precursor metabolites including 2-oxoglutarate. At the end of the cycle the remaining four-carbon part is transformed back to oxaloacetate. According to the genome sequence data, many organisms seem to lack genes for the full cycle, but contain genes for specific segments.

## Citrate cycle, second carbon oxidation, 2-oxoglutarate => oxaloacetate (module M00011, partly present)
1) 2-Oxoglutarate + Enzyme N6-(lipoyl)lysine => [Dihydrolipoyllysine-residue succinyltransferase] S-succinyldihydrolipoyllysine. Reaction R00621 then R03316 or R01700. No gene is listed for this step.
2) [Dihydrolipoyllysine-residue succinyltransferase] S-succinyldihydrolipoyllysine <=> Succinyl-CoA + Enzyme N6-(dihydrolipoyl)lysine. Reaction R02570. No gene is listed for this step.
3) Enzyme N6-(dihydrolipoyl)lysine <=> Enzyme N6-(lipoyl)lysine. Enzyme N6-(dihydrolipoyl)lysine + NAD+ <=> Enzyme N6-(lipoyl)lysine + NADH + H+ (R07618, EC 1.8.1.4). Catalysed by dihydrolipoyl dehydrogenase: Metbo_2051.
* Alternative to steps 1-2: 2-Oxoglutarate <=> Succinyl-CoA. 2 Reduced ferredoxin + Succinyl-CoA + CO2 + 2 H+ <=> 2 Oxidized ferredoxin + 2-Oxoglutarate + CoA (R01197, EC 1.2.7.11, 1.2.7.3). Catalysed by 2-oxoglutarate/2-oxoacid ferredoxin oxidoreductase subunit alpha: Metbo_1456, Metbo_2408, Metbo_2451; 2-oxoglutarate/2-oxoacid ferredoxin oxidoreductase subunit beta: Metbo_1457, Metbo_2407, Metbo_2450; 2-oxoglutarate ferredoxin oxidoreductase subunit delta: Metbo_2409; 2-oxoglutarate ferredoxin oxidoreductase subunit gamma: Metbo_2406.
4) Succinyl-CoA <=> Succinate. ATP + Succinate + CoA <=> ADP + Orthophosphate + Succinyl-CoA (R00405, EC 6.2.1.5). Catalysed by succinyl-CoA synthetase alpha subunit: Metbo_0628; succinyl-CoA synthetase beta subunit: Metbo_2405.
5) Succinate <=> Fumarate. Quinone + Succinate <=> Hydroquinone + Fumarate (R02164, EC 1.3.5.1). Catalysed by succinate dehydrogenase flavoprotein subunit: Metbo_2113; succinate dehydrogenase iron-sulfur subunit: Metbo_2112.
6) Fumarate <=> (S)-Malate. (S)-Malate <=> Fumarate + H2O (R01082, EC 4.2.1.2). Catalysed by fumarate hydratase subunit alpha: Metbo_0429, Metbo_0484; fumarate hydratase subunit beta: Metbo_0382, Metbo_0744.
7) (S)-Malate <=> Oxaloacetate. (S)-Malate + NAD+ <=> Oxaloacetate + NADH + H+ (R00342, EC 1.1.1.37). Catalysed by malate dehydrogenase: Metbo_0579.

## Further reactions
* Pyruvate <=> Acetyl-CoA. 2 Reduced ferredoxin + Acetyl-CoA + CO2 + 2 H+ <=> 2 Oxidized ferredoxin + Pyruvate + CoA (R01196, EC 1.2.7.1, 1.2.7.11). Catalysed by pyruvate ferredoxin oxidoreductase alpha subunit: Metbo_0488; pyruvate ferredoxin oxidoreductase beta subunit: Metbo_0487; pyruvate ferredoxin oxidoreductase delta subunit: Metbo_0489; pyruvate ferredoxin oxidoreductase gamma subunit: Metbo_0490; 2-oxoglutarate/2-oxoacid ferredoxin oxidoreductase subunit alpha: Metbo_1456, Metbo_2408, Metbo_2451; 2-oxoglutarate/2-oxoacid ferredoxin oxidoreductase subunit beta: Metbo_1457, Metbo_2407, Metbo_2450.
* Pyruvate => Oxaloacetate. ATP + Pyruvate + HCO3- <=> ADP + Orthophosphate + Oxaloacetate (R00344, EC 6.4.1.1). Catalysed by pyruvate carboxylase subunit A: Metbo_0764; pyruvate carboxylase subunit B: Metbo_0395.

## Compounds on the reference map, across all species
Pyruvate; Acetyl-CoA; 2-Oxoglutarate; Oxaloacetate; Succinate; Thiamin diphosphate; Phosphoenolpyruvate; Succinyl-CoA; Fumarate; (S)-Malate; Citrate; Isocitrate; cis-Aconitate; 2-(alpha-Hydroxyethyl)thiamine diphosphate; Oxalosuccinate; 3-Carboxy-1-hydroxypropyl-ThPP; Enzyme N6-(lipoyl)lysine; Enzyme N6-(dihydrolipoyl)lysine; [Dihydrolipoyllysine-residue succinyltransferase] S-succinyldihydrolipoyllysine; [Dihydrolipoyllysine-residue acetyltransferase] S-acetyldihydrolipoyllysine

## Modules complete in this genome
* Pyruvate oxidation, pyruvate => acetyl-CoA (M00307)

## Related pathways
* Glycolysis / Gluconeogenesis; Fatty acid biosynthesis; Fatty acid degradation; Oxidative phosphorylation; Arginine biosynthesis; Alanine, aspartate and glutamate metabolism; Valine, leucine and isoleucine degradation; Tyrosine metabolism; D-Amino acid metabolism; Glyoxylate and dicarboxylate metabolism
